Organism: Tetradesmus obliquus. Proteins placed by automatic annotation (unreviewed entries).

Sub-pathway: IMP from hypoxanthine
Step 1 of 1: hypoxanthine phosphoribosyltransferase (EC 2.4.2.8). Genes: BQ4739_LOCUS9040 (A0A383VVB6)
  IMP + diphosphate = hypoxanthine + 5-phospho-alpha-D-ribose 1-diphosphate [RHEA:17973]

Pathway: IMP biosynthesis via salvage pathway (purine metabolism) in Tetradesmus obliquus.
